Organism: Punica granatum
Source: MapMan bin assignment (PLAZA 5.0)

Genes assigned to this bin (1):
- PGR031G0191

MapMan bin: Cell cycle organisation > DNA replication > initiation > GINS DNA replication fork maintenance complex > component SLD5
Identifier: 13.2.2.5.4
Parent bin: Cell cycle organisation > DNA replication > initiation > GINS DNA replication fork maintenance complex
